RNA processing > pre-mRNA splicing > U2-type-intron-specific major spliceosome > U2 small nuclear ribonucleoprotein particle (snRNP) > U2AF pre-RNA splicing auxiliary factor heterodimer > large subunit U2AF2/U2AF65
Beta vulgaris, MapMan bin assignment (PLAZA 5.0)

Identifier: 16.2.1.2.11.2
Parent bin: RNA processing > pre-mRNA splicing > U2-type-intron-specific major spliceosome > U2 small nuclear ribonucleoprotein particle (snRNP) > U2AF pre-RNA splicing auxiliary factor heterodimer

Genes assigned to this bin (3):
- EL10Ac9g21357
- EL10Ac8g20355
- EL10Ac6g14918
